MapMan bin: Photosynthesis > photophosphorylation > linear electron flow > ferredoxin-NADP reductase (FNR) activity > ferredoxin-NADP oxidoreductase
Species: Manihot esculenta
Database: MapMan bin assignment (MapMan store resource 540)
Identifier: 1.1.5.2.1
Parent bin: Photosynthesis > photophosphorylation > linear electron flow > ferredoxin-NADP reductase (FNR) activity

Genes assigned to this bin (3):
- LOC110606958 (ferredoxin--NADP reductase, leaf isozyme, chloroplastic)
- LOC110609155 (ferredoxin--NADP reductase, leaf isozyme, chloroplastic)
- LOC110617705 (ferredoxin--NADP reductase, leaf isozyme, chloroplastic)
